Pathway: Selenocompound metabolism - Robiginitalea biformata
KEGG pathway rbi00450
Organism: Robiginitalea biformata (Prokaryotes > Bacteria > Bacteroidota > Robiginitalea)
Projected from a reference pathway through KEGG orthologs, so not all of it need apply to this organism.
Class: Metabolism > Metabolism of other amino acids

Reactions:
  L-Selenocysteine => L-Alanine + Hydrogen selenide. L-Selenocysteine + Reduced acceptor <=> Hydrogen selenide + L-Alanine + Acceptor (R03599, EC 4.4.1.16). Catalysed by cysteine desulfurase / selenocysteine lyase: RB2501_05930.
  Selenate => Adenylyl selenate. ATP + Selenate <=> Diphosphate + Adenylyl selenate (R04929, EC 2.7.7.4). Catalysed by sulfate adenylyltransferase subunit 1: RB2501_13294; sulfate adenylyltransferase subunit 2: RB2501_13299.
  Se-Methyl-L-selenocysteine => Methaneselenol. Se-Methyl-L-selenocysteine + H2O <=> Pyruvate + Ammonia + Methaneselenol (R09366, EC 4.4.1.1). Catalysed by cystathionine gamma-lyase: RB2501_07775.
  L-Selenocystathionine => Selenohomocysteine. L-Selenocystathionine + H2O <=> Selenohomocysteine + Ammonia + Pyruvate (R04941, EC 4.4.1.13). Catalysed by cysteine-S-conjugate beta-lyase: RB2501_13784.
  Selenohomocysteine => L-Selenomethionine. Selenohomocysteine + 5-Methyltetrahydropteroyltri-L-glutamate <=> L-Selenomethionine + Tetrahydropteroyltri-L-glutamate (R09365, EC 2.1.1.13). Catalysed by 5-methyltetrahydrofolate--homocysteine methyltransferase: RB2501_03110.
  L-Selenomethionine => Methaneselenol. L-Selenomethionine + H2O <=> Methaneselenol + Ammonia + 2-Oxobutanoate (R04770, EC 4.4.1.1, 4.4.1.11). Catalysed by cystathionine gamma-lyase: RB2501_07775; methionine-gamma-lyase: RB2501_14304.
  L-Selenomethionine => Selenomethionyl-tRNA(Met). ATP + L-Selenomethionine + tRNA(Met) <=> AMP + Diphosphate + Selenomethionyl-tRNA(Met) (R04773, EC 6.1.1.10). Catalysed by methionyl-tRNA synthetase: RB2501_05150.
  Selenite => Hydrogen selenide. Hydrogen selenide + 3 NADP+ + 3 H2O <=> Selenite + 3 NADPH + 5 H+ (R03596, EC 1.8.1.9). Catalysed by thioredoxin reductase (NADPH): RB2501_08440, RB2501_03115, RB2501_00781.
  Methylselenic acid => Methaneselenol. 2 NADPH + 2 H+ + Methylselenic acid <=> 2 NADP+ + 2 H2O + Methaneselenol (R09372, EC 1.8.1.9). Catalysed by thioredoxin reductase (NADPH): RB2501_08440, RB2501_03115, RB2501_00781.
